AGORA2 Gemella haemolysans M341: Glycine, serine, alanine, and threonine metabolism
Organism: Gemella haemolysans M341
12 reactions and 12 genes.
Reactions are grouped by the subsystem they have in other AGORA2 strains.

1. aspartate kinase, irreversible (ASPKi)
   L-aspartate + ATP -> 4-Phospho-L-aspartate + ADP  (cytoplasm)
   Genes: 562981.3.1131.peg

2. aspartate-semialdehyde dehydrogenase (ASAD), EC 1.2.1.11
   L-Aspartate 4-semialdehyde + NADP+ + phosphate <-> 4-Phospho-L-aspartate + H+ + NADPH  (cytoplasm)
   Genes: 562981.3.1135_2.peg

3. choline dehydrogenase (CHOLD), EC 1.1.1.-, 1.1.1.1
   Choline + NAD+ -> betaine aldehyde + H+ + NADH  (cytoplasm)
   Genes: HMPREF0428_RS09380

4. glycine cleavage complex (GCCb), EC 2.1.2.10
   S-Aminomethyldihydrolipoylprotein + 5,6,7,8-Tetrahydrofolate -> Dihydrolipolprotein + 5,10-Methylenetetrahydrofolate + Ammonium  (cytoplasm)
   Genes: (unknown gene and HMPREF0428_RS07715) or WP_003145931.1 or HMPREF0428_RS00675

5. glycine-cleavage complex (GCCc), EC 1.8.1.4
   Dihydrolipolprotein + NAD+ -> H+ + Lipoylprotein + NADH  (cytoplasm)
   Genes: (unknown gene and HMPREF0428_RS07715) or (unknown gene and HMPREF0428_RS07715 and unknown gene)

6. Glycine Hydroxymethyltransferase, Reversible (GHMT2r), EC 2.1.2.1
   L-serine + 5,6,7,8-Tetrahydrofolate <-> Glycine + H2O + 5,10-Methylenetetrahydrofolate  (cytoplasm)
   Genes: 562981.3.473.peg

7. Threonine Aldolase (THRAr), EC 4.1.2.5
   L-threonine <-> Acetaldehyde + Glycine  (cytoplasm)
   Genes: 562981.3.142.peg

8. homoserine dehydrogenase (NADH) (HSDx), EC 1.1.1.3
   L-homoserine + NAD+ <-> L-Aspartate 4-semialdehyde + H+ + NADH  (cytoplasm)
   Genes: 562981.3.1132.peg

9. homoserine dehydrogenase (NADPH) (HSDy), EC 1.1.1.3
   L-homoserine + NADP+ <-> L-Aspartate 4-semialdehyde + H+ + NADPH  (cytoplasm)
   Genes: 562981.3.1132.peg

10. homoserine kinase (HSK), EC 2.7.1.39
   ATP + L-homoserine -> ADP + H+ + O-phosphonato-L-homoserine(2-)  (cytoplasm)
   Genes: 562981.3.1134_6.peg

11. Threonine Synthase (THRS), EC 4.2.3.1
   H2O + O-phosphonato-L-homoserine(2-) -> phosphate + L-threonine  (cytoplasm)
   Genes: 562981.3.1133.peg

12. Phosphoserine Phosphatase (L-Serine) (PSP_L), EC 3.1.3.3
   H2O + O-Phospho-L-serine -> phosphate + L-serine  (cytoplasm)
   Genes: 562981.3.1158_4.peg